Organism: Rattus norvegicus (translated from human by orthology)

Regulation collected from pathway and interaction resources:
1. Foxp3 regulates transcription of [this gene product] [HTRIdb; PMID 20554955]
2. Binding partners, no direction known: A0A0G2K4X8 [HINT, IntAct, Lit-BM-17; PMID 19159283, 33961781, 27705803]

Target: Fbxw9
Identifier: F1MAM1